# Cell cycle organisation > mitosis and meiosis > chromosome segregation > centromere assembly and maintenance > chromosome passenger complex (CPC) > component BORR

Organism: Secale cereale
Source: MapMan bin assignment (PLAZA 5.0)

Genes assigned to this bin (2):
- GWHGASIY033845
- GWHGASIY036166

Identifier: 13.3.2.2.1.3
Parent bin: Cell cycle organisation > mitosis and meiosis > chromosome segregation > centromere assembly and maintenance > chromosome passenger complex (CPC)
